# Biosynthesis of various plant secondary metabolites - Edwardsiella anguillarum
KEGG pathway ete00999
Organism: Edwardsiella anguillarum (Prokaryotes > Bacteria > Enterobacteria > Edwardsiella)
Derived from the reference map by orthology, which does not show that the pathway is active here.
Class: Metabolism > Biosynthesis of other secondary metabolites

## Reactions
* L-Methionine => S-Adenosyl-L-methionine. Orthophosphate + Diphosphate + S-Adenosyl-L-methionine <=> ATP + L-Methionine + H2O (R00177, EC 2.5.1.6). Catalysed by S-adenosylmethionine synthetase: metK (ETEE_1195).
* cis-beta-D-Glucosyl-2-hydroxycinnamate => cis-2-Hydroxycinnamate. cis-beta-D-Glucosyl-2-hydroxycinnamate + H2O <=> cis-2-Hydroxycinnamate + D-Glucose (R04998, EC 3.2.1.21). Catalysed by beta-glucosidase: ETEE_1806, ETEE_1086, ETEE_0395.
* 3-Dehydroshikimate => 3,5-Dehydroshikimate. 3-Dehydroshikimate + NADP+ <=> 3,5-Dehydroshikimate + NADPH + H+ (R12885, EC 1.1.1.25). Catalysed by shikimate dehydrogenase: ETEE_1420.
